Target: Alkal2
Organism: Mus musculus (translated from human by orthology)
Evidence: text mining, prediction, high-throughput screens or automatic expansion of pathway diagrams; not curated as such by hand
Identifier: Q80UG6
Protein name: ALK and LTK ligand 2

Text-mined or predicted regulation:
Egr1 (Early growth response protein 1) regulates transcription of Alkal2 [PAZAR, DoRothEA confidence D; PMID 20690147]
Transcription factors without a cited paper, each regulates transcription of Alkal2: Cebpa, Ctcf, Esr1, Ets1, Foxa1, Gata3, Stat1, Tfap2c, Vdr [PAZAR, DoRothEA confidence D]